Glycerolipid metabolism - Micrococcus lylae
KEGG pathway mly00561
Organism: Micrococcus lylae (Prokaryotes > Bacteria > Actinomycetota > Micrococcus)
The steps and any description are KEGG's general ones. This genome's genes are matched to them by orthology.
Only part of this genome's gene assignments is listed here.
Class: Metabolism > Lipid metabolism

Reactions
  1-Acyl-sn-glycerol 3-phosphate => Phosphatidate. Phosphatidate + CoA <=> 1-Acyl-sn-glycerol 3-phosphate + Acyl-CoA (R02241, EC 2.3.1.51). Catalysed by 1-acyl-sn-glycerol-3-phosphate acyltransferase: CJ228_003375, CJ228_004675.
  sn-Glycerol 3-phosphate => Glycerol. sn-Glycerol 3-phosphate + H2O <=> Glycerol + Orthophosphate (R00841, EC 3.1.3.21). Catalysed by glycerol-1-phosphatase: CJ228_004835.
  Glycerol => sn-Glycerol 3-phosphate. ATP + Glycerol <=> ADP + sn-Glycerol 3-phosphate (R00847, EC 2.7.1.30). Catalysed by glycerol kinase: glpK (CJ228_008675).
  D-Glycerate => 2-Phospho-D-glycerate. D-Glycerate + ATP <=> 2-Phospho-D-glycerate + ADP (R08572, EC 2.7.1.165). Catalysed by glycerate 2-kinase: CJ228_010965.
